# Cucsa.291770 targets

Organism: Cucumis sativus
Source: PlantRegMap
Method: promoter scan with the factor's binding motif, no further support

Genes with the motif in their promoter (98):
Cucsa.005500, Cucsa.007850, Cucsa.010900, Cucsa.017270, Cucsa.017920, Cucsa.032720, Cucsa.034460, Cucsa.036140, Cucsa.044470, Cucsa.047060, Cucsa.050870, Cucsa.059770, Cucsa.061500, Cucsa.061520, Cucsa.064390, Cucsa.066390, Cucsa.074600, Cucsa.075740, Cucsa.086720, Cucsa.090610, Cucsa.095230, Cucsa.097140, Cucsa.098420, Cucsa.104030, Cucsa.104650,
Cucsa.105800, Cucsa.105940, Cucsa.109680, Cucsa.115190, Cucsa.121810, Cucsa.121820, Cucsa.124590, Cucsa.125330, Cucsa.126100, Cucsa.126140, Cucsa.134550, Cucsa.135150, Cucsa.136630, Cucsa.139670, Cucsa.146630, Cucsa.147040, Cucsa.148220, Cucsa.150080, Cucsa.150240, Cucsa.157750, Cucsa.160460, Cucsa.160470, Cucsa.161600, Cucsa.164860, Cucsa.169630,
Cucsa.172210, Cucsa.175260, Cucsa.175380, Cucsa.177320, Cucsa.196330, Cucsa.196720, Cucsa.197060, Cucsa.200130, Cucsa.202110, Cucsa.205500, Cucsa.212700, Cucsa.232060, Cucsa.232640, Cucsa.253500, Cucsa.256030, Cucsa.256610, Cucsa.257040, Cucsa.257380, Cucsa.271190, Cucsa.275740, Cucsa.280190, Cucsa.283140, Cucsa.283170, Cucsa.285700, Cucsa.286120,
Cucsa.289010, Cucsa.299560, Cucsa.303040, Cucsa.306910, Cucsa.307790, Cucsa.310430, Cucsa.310730, Cucsa.311040, Cucsa.311300, Cucsa.312910, Cucsa.320440, Cucsa.323340, Cucsa.334690, Cucsa.341950, Cucsa.343120, Cucsa.356030, Cucsa.362850, Cucsa.370610, Cucsa.373370, Cucsa.374100, Cucsa.383240, Cucsa.393640, Cucsa.394550
